Pentose phosphate pathway in Gymnodraco acuticeps

Class: Carbohydrate degradation. Proteins placed by automatic annotation (unreviewed entries).

Sub-pathway: D-glyceraldehyde 3-phosphate and beta-D-fructose 6-phosphate from D-ribose 5-phosphate and D-xylulose 5-phosphate (non-oxidative stage)
Step 2 of 3: transaldolase (EC 2.2.1.2). Genes: taldo1 (A0A6P8UIB6)
  D-sedoheptulose 7-phosphate + D-glyceraldehyde 3-phosphate = D-erythrose 4-phosphate + beta-D-fructose 6-phosphate [RHEA:17053]

Sub-pathway: D-ribulose 5-phosphate from D-glucose 6-phosphate (oxidative stage)
Step 1 of 3: glucose-6-phosphate dehydrogenase (NADP(+)) (EC 1.1.1.49); glucose-6-phosphate dehydrogenase [NAD(P)(+)] (EC 1.1.1.363). Genes: LOC117541923 (A0A6P8TM60), LOC117542006 (A0A6P8TMD9), g6pd (A0A6P8TS22)
  D-glucose 6-phosphate + NADP(+) = 6-phospho-D-glucono-1,5-lactone + NADPH + H(+) [RHEA:15841]
Step 2 of 3: 6-phosphogluconolactonase (EC 3.1.1.31). Genes: pgls (A0A6P8UF07)
  6-phospho-D-glucono-1,5-lactone + H2O = 6-phospho-D-gluconate + H(+) [RHEA:12556]
Step 3 of 3: phosphogluconate dehydrogenase (NADP(+)-dependent, decarboxylating) (EC 1.1.1.44). Genes: pgd (A0A6P8TLH6)
  6-phospho-D-gluconate + NADP(+) = D-ribulose 5-phosphate + CO2 + NADPH [RHEA:10116]

Not placed at a step:
Other members. Genes: h6pd (A0A6P8UDE5), rpia (A0A6P8VZK6)
